Organism: Oryzias javanicus. Proteins placed by automatic annotation (unreviewed entries).

Member: triacylglycerol lipase (EC 3.1.1.3); hormone-sensitive lipase (EC 3.1.1.79). Genes: OJAV_G00161950 (A0A437CKP8)
  a triacylglycerol + H2O = a diacylglycerol + a fatty acid + H(+) [RHEA:12044]
  1-(9Z-octadecenoyl)-glycerol + H2O = glycerol + (9Z)-octadecenoate + H(+) [RHEA:38487]
  1,2,3-tri-(9Z-octadecenoyl)-glycerol + H2O = di-(9Z)-octadecenoylglycerol + (9Z)-octadecenoate + H(+) [RHEA:38575]
  1,2-di-(9Z-octadecenoyl)-glycerol + (9Z)-octadecenoate + H(+) = 1,2,3-tri-(9Z-octadecenoyl)-glycerol + H2O [RHEA:38379]
  2-(9Z-octadecenoyl)-glycerol + H2O = glycerol + (9Z)-octadecenoate + H(+) [RHEA:38491]
  2-(5Z,8Z,11Z,14Z-eicosatetraenoyl)-glycerol + H2O = glycerol + (5Z,8Z,11Z,14Z)-eicosatetraenoate + H(+) [RHEA:26132]
  all-trans-retinyl hexadecanoate + H2O = all-trans-retinol + hexadecanoate + H(+) [RHEA:13933]
  a diacylglycerol + H2O = a monoacylglycerol + a fatty acid + H(+) [RHEA:32731]
  1,2-di-(9Z-octadecenoyl)-glycerol + H2O = (9Z-octadecenoyl)-glycerol + (9Z)-octadecenoate + H(+) [RHEA:38455]
  1,2-di-(9Z-octadecenoyl)-sn-glycerol + H2O = (9Z-octadecenoyl)-glycerol + (9Z)-octadecenoate + H(+) [RHEA:39935]
  2,3-di-(9Z)-octadecenoyl-sn-glycerol + H2O = 2-(9Z-octadecenoyl)-glycerol + (9Z)-octadecenoate + H(+) [RHEA:38383]
  1,2-di-(9Z-octadecenoyl)-glycerol + H2O = 2-(9Z-octadecenoyl)-glycerol + (9Z)-octadecenoate + H(+) [RHEA:38659]
  cholesteryl (9Z-octadecenoate) + H2O = cholesterol + (9Z)-octadecenoate + H(+) [RHEA:33875]
  1,3-di-(9Z-octadecenoyl)-glycerol + H2O = 1-(9Z-octadecenoyl)-glycerol + (9Z)-octadecenoate + H(+) [RHEA:39939]
  1-O-hexadecyl-2-acetyl-sn-glycerol + H2O = 1-O-hexadecyl-sn-glycerol + acetate + H(+) [RHEA:38563]
  a monoacylglycerol + H2O = glycerol + a fatty acid + H(+) [RHEA:15245]
Member: triacylglycerol lipase (EC 3.1.1.3); hormone-sensitive lipase (EC 3.1.1.79). Genes: OJAV_G00109650 (A0A437CUR3)
  a triacylglycerol + H2O = a diacylglycerol + a fatty acid + H(+) [RHEA:12044]
  1-(9Z-octadecenoyl)-glycerol + H2O = glycerol + (9Z)-octadecenoate + H(+) [RHEA:38487]
  1,2,3-tri-(9Z-octadecenoyl)-glycerol + H2O = di-(9Z)-octadecenoylglycerol + (9Z)-octadecenoate + H(+) [RHEA:38575]
  2-(9Z-octadecenoyl)-glycerol + H2O = glycerol + (9Z)-octadecenoate + H(+) [RHEA:38491]
  1,2-di-(9Z-octadecenoyl)-glycerol + (9Z)-octadecenoate + H(+) = 1,2,3-tri-(9Z-octadecenoyl)-glycerol + H2O [RHEA:38379]
  2-(5Z,8Z,11Z,14Z-eicosatetraenoyl)-glycerol + H2O = glycerol + (5Z,8Z,11Z,14Z)-eicosatetraenoate + H(+) [RHEA:26132]
  1,2-di-(9Z-octadecenoyl)-sn-glycerol + H2O = (9Z-octadecenoyl)-glycerol + (9Z)-octadecenoate + H(+) [RHEA:39935]
  a monoacylglycerol + H2O = glycerol + a fatty acid + H(+) [RHEA:15245]
  1,3-di-(9Z-octadecenoyl)-glycerol + H2O = 1-(9Z-octadecenoyl)-glycerol + (9Z)-octadecenoate + H(+) [RHEA:39939]
  a diacylglycerol + H2O = a monoacylglycerol + a fatty acid + H(+) [RHEA:32731]
  1-O-hexadecyl-2-acetyl-sn-glycerol + H2O = 1-O-hexadecyl-sn-glycerol + acetate + H(+) [RHEA:38563]
  2,3-di-(9Z)-octadecenoyl-sn-glycerol + H2O = 2-(9Z-octadecenoyl)-glycerol + (9Z)-octadecenoate + H(+) [RHEA:38383]
  1,2-di-(9Z-octadecenoyl)-glycerol + H2O = 2-(9Z-octadecenoyl)-glycerol + (9Z)-octadecenoate + H(+) [RHEA:38659]
  1,2-di-(9Z-octadecenoyl)-glycerol + H2O = (9Z-octadecenoyl)-glycerol + (9Z)-octadecenoate + H(+) [RHEA:38455]
  cholesteryl (9Z-octadecenoate) + H2O = cholesterol + (9Z)-octadecenoate + H(+) [RHEA:33875]
  all-trans-retinyl hexadecanoate + H2O = all-trans-retinol + hexadecanoate + H(+) [RHEA:13933]

Pathway: triacylglycerol degradation (glycerolipid metabolism) in Oryzias javanicus.
